One subsystem of Gut microbiome atlas model msp_1436, a genome-scale metabolic model of unclassified Collinsella (metagenomic species pangenome msp_1436): 13 reactions.
The model file names no subsystems; reactions are grouped by the subsystem or pathway that their identifiers have in BiGG, VMH, KEGG or MetaCyc, so a group may be only a fragment of its pathway.

1. UDPglucose 4-epimerase, EC 5.1.3.2
   UDP-glucose <=> UDP-galactose  (cytosol)

2. UDP-D-galactopyranose furanomutase, EC 5.4.99.9
   UDP-galactose <=> UDP-D-galacto-1,4-furanose  (cytosol)

3. UDPglucose:alpha-D-galactose-1-phosphate uridylyltransferase, EC 2.7.7.12
   UDP-glucose + D-Galactose 1-phosphate <=> UDP-galactose + Glucose-1-phosphate  (cytosol)

4. alpha-D-Glucoside glucohydrolase, EC 3.2.1.20, 3.2.1.26, 3.2.1.48
   H2O + Sucrose => D-Glucose + D-Fructose  (cytosol)

5. ATP:D-galactose 1-phosphotransferase, EC 2.7.1.6
   ATP + Galactose => ADP + D-Galactose 1-phosphate  (cytosol)

6. D-Galactonate hydro-lyase, EC 4.2.1.6
   D-Galactonate => H2O + 2-Dehydro-3-deoxy-D-galactonate  (cytosol)

7. ATP:D-tagatose-6-phosphate 1-phosphotransferase, EC 2.7.1.11, 2.7.1.144, 2.7.1.145, 2.7.1.56
   ATP + D-Tagatose 6-phosphate => ADP + D-Tagatose 1,6-biphosphate  (cytosol)

8. ITP:D-Tagatose 6-phosphate 1-phosphotransferase, EC 2.7.1.11
   ITP + D-Tagatose 6-phosphate <=> IDP + D-Tagatose 1,6-biphosphate  (cytosol)

9. CTP:D-Tagatose 6-phosphate 1-phosphotransferase, EC 2.7.1.11
   CTP + D-Tagatose 6-phosphate => CDP + D-Tagatose 1,6-biphosphate  (cytosol)

10. UTP:D-Tagatose 6-phosphate 1-phosphotransferase, EC 2.7.1.11
   UTP + D-Tagatose 6-phosphate => UDP + D-Tagatose 1,6-biphosphate  (cytosol)

11. Protein-N(pai)-phosphohistidine:sugar N(pai)-phosphotransferase, EC 2.7.1.69
   H+ + LACT + Protein N-pros-phosphohistidine => Lactose-6-phosphate + Protein histidine  (cytosol)

12. Protein-N(pai)-phosphohistidine:N-Acetyl-D-galactosamine, EC 2.7.1.69
   H+ + N-Acetyl-D-chondrosamine + Protein N-pros-phosphohistidine => N-Acetyl-D-galactosamine 6-phosphate + Protein histidine  (cytosol)

13. Protein-N(pai)-phosphohistidine:D-Galactosamine, EC 2.7.1.69
   H+ + D-Chondrosamine + Protein N-pros-phosphohistidine => D-Galactosamine 6-phosphate + Protein histidine  (cytosol)

Subsystem: Galactose metabolism